Urate degradation in Microbacterium hatanonis

Class: Purine metabolism. Proteins placed by automatic annotation (unreviewed entries).

Sub-pathway: (S)-allantoin from urate
Step 1 of 3: factor independent urate hydroxylase (EC 1.7.3.3). Genes: pucL (FVP77_11135, A0A5C8HU75)
  urate + O2 + H2O = 5-hydroxyisourate + H2O2 [RHEA:21368]
